Benzoate degradation in Trypanosoma cruzi (strain CL Brener)
Subsystem of Path2Models BMID000000141095, a genome-scale metabolic model of Trypanosoma cruzi (strain CL Brener). It holds 3 reactions and 4 genes.
The model assigns no subsystems; reactions are grouped by the KEGG pathway of their KEGG reaction, so a group may be only a fragment of its pathway. Arrows are two-way because the pipeline did not curate directions.

- H2O + crotonoyl-CoA(4-) ⇌ (S)-3-hydroxybutanoyl-CoA(4-) in the intracellular. (S)-3-Hydroxybutanoyl-CoA hydro-lyase (EC 4.2.1.-, 4.2.1.116, 4.2.1.17, 4.2.1.55), encoded by 508153_130. KEGG R03026.
- H(+) + acetoacetyl-CoA(4-) + NADPH ⇌ (S)-3-hydroxybutanoyl-CoA(4-) + NADP(+) in the intracellular. (S)-3-Hydroxybutanoyl-CoA:NADP+ oxidoreductase (EC 1.1.1.157, 1.1.1.35), encoded by 509717_90 or 510105_240. KEGG R01976.
- CoA + acetoacetyl-CoA(4-) ⇌ 2 acetyl-CoA(4-) in the intracellular. Acetyl-CoA:acetyl-CoA C-acetyltransferase (EC 2.3.1.16, 2.3.1.9), encoded by 511003_60. KEGG R00238.

Genes: 508153_130, 511003_60, 509717_90, 510105_240